Organism: Punica granatum
Source: MapMan bin assignment (PLAZA 5.0)

Genes assigned to this bin (1):
- PGR042G1052

MapMan bin: Solute transport > carrier-mediated transport > IT superfamily > DASS family > di-/tricarboxylate transporter (TDT)
Identifier: 24.2.7.1.1
Parent bin: Solute transport > carrier-mediated transport > IT superfamily > DASS family
